Protein degradation > peptide tagging > Ubiquitin (UBQ)-anchor addition (ubiquitylation) > UBQ-ligase E3 activities > RING-domain E3 ligase activities > RING-HCb-type E3 ligase
Ostreococcus lucimarinus, MapMan bin assignment (Mercator4 X4, Ensembl Plants 39)

Identifier: 19.4.1.5.3.3
Parent bin: Protein degradation > peptide tagging > Ubiquitin (UBQ)-anchor addition (ubiquitylation) > UBQ-ligase E3 activities > RING-domain E3 ligase activities

Genes assigned to this bin (1):
- OSTLU_44173 (hypothetical protein)
